EMBL GEMs Terrimonas ferruginea DSM 30193: Pentose phosphate pathway
Organism: Terrimonas ferruginea DSM 30193
11 reactions and 13 genes.
The model file names no subsystems; reactions are grouped by the subsystem or pathway that their identifiers have in BiGG, VMH, KEGG or MetaCyc, so a group may be only a fragment of its pathway.

1. 2-dehydro-3-deoxy-phosphogluconate aldolase, EC 4.1.2.55
   2-Dehydro-3-deoxy-D-gluconate 6-phosphate → Glyceraldehyde 3-phosphate + Pyruvate  (cytosol)
   Genes: WP_028787256.1

2. Transaldolase, EC 2.2.1.2
   Glyceraldehyde 3-phosphate + Sedoheptulose 7-phosphate ⇌ D-Erythrose 4-phosphate + D-Fructose 6-phosphate  (cytosol)
   Genes: WP_028789214.1

3. Sedoheptulose 1,7-bisphosphate D-glyceraldehyde-3-phosphate-lyase, EC 4.1.2.13
   Sedoheptulose 1,7-bisphosphate ⇌ Dihydroxyacetone phosphate + D-Erythrose 4-phosphate  (cytosol)
   Genes: WP_028787036.1

4. Transketolase, EC 2.2.1.1
   D-Erythrose 4-phosphate + D-Xylulose 5-phosphate ⇌ D-Fructose 6-phosphate + Glyceraldehyde 3-phosphate  (cytosol)
   Genes: WP_028786510.1 and WP_028787490.1

5. Transketolase, EC 2.2.1.1
   Alpha-D-Ribose 5-phosphate + D-Xylulose 5-phosphate ⇌ Glyceraldehyde 3-phosphate + Sedoheptulose 7-phosphate  (cytosol)
   Genes: WP_028786510.1 and WP_028787490.1

6. Phosphofructokinase (s7p), EC 2.7.1.11
   ATP + Sedoheptulose 7-phosphate → ADP + H+ + Sedoheptulose 1,7-bisphosphate  (cytosol)
   Genes: WP_028786171.1

7. Glucose 6-phosphate dehydrogenase, EC 1.1.1.49
   D-Glucose 6-phosphate + NADP+ ⇌ 6-phospho-D-glucono-1,5-lactone + H+ + NADPH  (cytosol)
   Genes: WP_051268337.1

8. 6-phosphogluconolactonase, EC 3.1.1.31
   6-phospho-D-glucono-1,5-lactone + H2O → 6-Phospho-D-gluconate + H+  (cytosol)
   Genes: WP_028787567.1 or WP_028788263.1

9. Phosphogluconate dehydrogenase, EC 1.1.1.44
   6-Phospho-D-gluconate + NADP+ → CO2 + NADPH + D-Ribulose 5-phosphate  (cytosol)
   Genes: WP_028788264.1

10. Ribulose 5-phosphate 3-epimerase, EC 5.1.3.1
   D-Ribulose 5-phosphate ⇌ D-Xylulose 5-phosphate  (cytosol)
   Genes: WP_028788514.1

11. Ribose-5-phosphate isomerase, EC 5.3.1.6
   Alpha-D-Ribose 5-phosphate ⇌ D-Ribulose 5-phosphate  (cytosol)
   Genes: WP_028787283.1 or WP_028789300.1